A KEGG organism pathway
Organism: Sphingomonas rhizophila (Prokaryotes > Bacteria > Alphaproteobacteria > Sphingomonas)
Genes are placed on KEGG's reference pathway by orthology. The organism may not use every step.

Reactions
- Digalactosylceramide => Galactosylceramide. Digalactosylceramide + H2O <=> Galactosylceramide + D-Galactose (R04019, EC 3.2.1.22). Catalysed by alpha-galactosidase: H9L12_00335.
- alpha-D-Galactosyl-(1->4)-beta-D-galactosyl-(1->4)-beta-D-glucosyl-(1<->1)-ceramide => Lactosylceramide. alpha-D-Galactosyl-(1->4)-beta-D-galactosyl-(1->4)-beta-D-glucosyl-(1<->1)-ceramide + H2O <=> D-Galactose + Lactosylceramide (R03618, EC 3.2.1.22). Catalysed by alpha-galactosidase: H9L12_00335.

The pathway described above: Sphingolipid metabolism - Sphingomonas rhizophila
KEGG pathway srhi00600
Class: Metabolism > Lipid metabolism
